Fatty acid biosynthesis in Flavobacterium hiemivividum

Class: Lipid metabolism. Proteins placed by automatic annotation (unreviewed entries).

Member: enoyl-[acyl-carrier-protein] reductase (NADH) (EC 1.3.1.9); trans-2-enoyl-CoA reductase (NAD(+)) (EC 1.3.1.44). Genes: fabV (E0F98_04985, A0A4R5CXE1)
  a 2,3-saturated acyl-[ACP] + NAD(+) = a (2E)-enoyl-[ACP] + NADH + H(+) [RHEA:10240]
  a 2,3-saturated acyl-CoA + NAD(+) = a (2E)-enoyl-CoA + NADH + H(+) [RHEA:18177]
Member: beta-ketoacyl-[acyl-carrier-protein] synthase III (EC 2.3.1.180). Genes: fabH (E0F98_08270, A0A4R5CYM0), fabH (E0F98_02740, A0A4R5D047)
  malonyl-[ACP] + acetyl-CoA + H(+) = 3-oxobutanoyl-[ACP] + CO2 + CoA [RHEA:12080]
Member: 3-oxoacyl-[acyl-carrier-protein] reductase (EC 1.1.1.100). Genes: fabG (E0F98_05520, A0A4R5CXM8)
  a (3R)-hydroxyacyl-[ACP] + NADP(+) = a 3-oxoacyl-[ACP] + NADPH + H(+) [RHEA:17397]
Member: beta-ketoacyl-[acyl-carrier-protein] synthase I (EC 2.3.1.41); beta-ketoacyl-[acyl-carrier-protein] synthase II (EC 2.3.1.179). Genes: fabF (E0F98_02950, A0A4R5D7X7)
  a fatty acyl-[ACP] + malonyl-[ACP] + H(+) = a 3-oxoacyl-[ACP] + holo-[ACP] + CO2 [RHEA:22836]
  (9Z)-hexadecenoyl-[ACP] + malonyl-[ACP] + H(+) = 3-oxo-(11Z)-octadecenoyl-[ACP] + holo-[ACP] + CO2 [RHEA:55040]
Other members. Genes: acpP (E0F98_02945, A0A4R5D5S3), accB (E0F98_02735, A0A4V2Z1W7)
